Cellular respiration > oxidative phosphorylation > NADH dehydrogenase complex > non-core modules > component NDUFC2
Malus domestica, MapMan bin assignment (PLAZA 5.0)

Identifier: 2.4.1.4.7
Parent bin: Cellular respiration > oxidative phosphorylation > NADH dehydrogenase complex > non-core modules

Genes assigned to this bin (2):
- MD05G1243500
- MD10G1225400
